Glycolate biosynthesis in Cupriavidus plantarum

Class: Organic acid metabolism. Proteins placed by automatic annotation (unreviewed entries).

Sub-pathway: glycolate from 2-phosphoglycolate
Step 1 of 1: phosphoglycolate phosphatase (EC 3.1.3.18). Genes: C7419_107172 (A0A316EQ27)
  2-phosphoglycolate + H2O = glycolate + phosphate [RHEA:14369]
